One subsystem of 2770504.3 (emmamglass/ProbioticsAndWomensHealth), a genome-scale metabolic model of Gulosibacter hominis: 6 reactions and 7 genes.
The model file names no subsystems; reactions are grouped by the subsystem or pathway that their identifiers have in BiGG, VMH, KEGG or MetaCyc, so a group may be only a fragment of its pathway.
Gene identifiers with a prefix, such as hmo:HM1_1592, appear to be sequence matches in KEGG and can belong to other species.

1. Udp-N-Acetylmuramoyl-L-Alanyl-D-Glutamyl-L-Lysine:Alanyl-D-Alanine Ligase (Adp-Forming), EC 6.3.2.10
   UDP-N-acetylmuramoyl-L-alanyl-D-glutamyl-L-lysine + ATP + Ala-Ala ⇌ UDP-N-acetylmuramoyl-L-alanyl-D-glutamyl-L-lysyl-D-alanyl-D-alanine + ADP + Phosphate + H+  (cytosol)
   Genes: hmo:HM1_1592 or net:Neut_0908 or cphy:B5808_07925

2. Undecaprenyl-diphosphate phosphohydrolase, EC 3.6.1.27
   Bactoprenyl diphosphate + H2O → Phosphate + 2 H+ + Undecaprenylphosphate  (cytosol)
   Genes: lse:F1C12_03775

3. Udpmurac(Oyl-L-Ala-D-Gamma-Glu-L-Lys-D-Ala-D-Ala):Undecaprenyl-Phosphate Phospho-N-Acetylmuramoyl-Pentapeptide-Transferase, EC 2.7.8.13
   UDPMurAc(oyl-L-Ala-D-gamma-Glu-L-Lys-D-Ala-D-Ala) + Undecaprenylphosphate ⇌ MurAc(oyl-L-Ala-D-gamma-Glu-L-Lys-D-Ala-D-Ala)-diphospho- undecaprenol + UMP  (cytosol)
   Genes: mvd:AWU67_07385

4. Udp-N-Acetylmuramoyl-L-Alanyl-Gamma-D-Glutamyl-Meso-2,6-Diaminopimeloyl-D-Alanyl-D-Alanine:Undecaprenyl-Phosphate Phospho-N-Acetylmuramoyl-Pentapeptide-Transferase, EC 2.7.8.13
   Undecaprenylphosphate + UDP-N-acetylmuramoyl-L-alanyl-D-glutamyl-6-carboxy-L-lysyl-D-alanyl- D-alanine ⇌ Undecaprenyl-diphospho-N-acetylmuramoyl-L-alanyl-D-glutamyl-meso-2-6-diaminopimeloyl-D-alanyl-D-alanine + UMP  (cytosol)
   Genes: mvd:AWU67_07385

5. Udp-N-Acetyl-D-Glucosamine:Undecaprenyl-Diphospho-N-Acetylmuramoyl-L-Alanyl-Gamma-D-Glutamyl-Meso-2,6-Diaminopimeloyl-D-Alanyl-D-Alanine 4-Beta-N-Acetylglucosaminlytransferase, EC 2.4.1.227
   Undecaprenyl-diphospho-N-acetylmuramoyl-L-alanyl-D-glutamyl-meso-2-6-diaminopimeloyl-D-alanyl-D-alanine + UDP-N-acetylglucosamine ⇌ Undecaprenyl-diphospho-N-acetylmuramoyl--N-acetylglucosamine-L-ala-D-glu-meso-2-6-diaminopimeloyl-D-ala-D-ala + UDP  (cytosol)
   Genes: agm:DCE93_06385 or lxy:O159_16300

6. Udp-N-Acetyl-D-Glucosamine:N-Acetyl-Alpha-D-Muramyl(Oyl-L-Ala-Gamma-D-Glu-L-Lys-D-Ala-D-Ala)-Diphosphoundecaprenol 4-Beta-N-Acetylglucosaminlytransferase, EC 2.4.1.227
   UDP-N-acetylglucosamine + MurAc(oyl-L-Ala-D-gamma-Glu-L-Lys-D-Ala-D-Ala)-diphospho- undecaprenol ⇌ Undecaprenyl-diphospho-N-acetylmuramoyl-(N-acetylglucosamine)-L-alanyl-gamma-D-glutamyl-L-lysyl-D-alanyl-D-alanine + UDP  (cytosol)
   Genes: agm:DCE93_06385 or lxy:O159_16300

Subsystem: Peptidoglycan biosynthesis